One subsystem of AGORA2 Flavobacterium cucumis DSM 18830, a genome-scale metabolic model of Flavobacterium cucumis DSM 18830, version 2.01: 4 reactions and 4 genes.

1. D-Fructose 1-Phosphate D-Glyceraldehyde-3-Phosphate-Lyase, EC 4.1.2.13
   D-Fructose 1-phosphate <-> Dihydroxyacetone phosphate + D-Glyceraldehyde  (cytosol)
   Genes: BUE95_RS05505

2. Mannose-1-Phosphate Guanylyltransferase (GDP), EC 2.7.7.22
   GDP + H+ + D-Mannose 1-phosphate -> GDP-alpha-D-mannose(2-) + phosphate  (cytosol)
   Genes: BUE95_RS08660

3. Phosphomannomutase, EC 5.4.2.8
   D-Mannose 1-phosphate <-> D-Mannose 6-phosphate  (cytosol)
   Genes: BUE95_RS10035

4. Mannose-6-Phosphate Isomerase, EC 5.3.1.8
   D-Mannose 6-phosphate <-> D-Fructose 6-phosphate  (cytosol)
   Genes: BUE95_RS07540

Subsystem: Fructose and mannose metabolism